Protein homeostasis > protein quality control > smallHsp holdase chaperone activities
Avicennia marina, MapMan bin assignment (PLAZA 5.0)

Identifier: 19.1.8
Parent bin: Protein homeostasis > protein quality control
Child terms with annotated genes: Protein homeostasis > protein quality control > smallHsp holdase chaperone activities > class-C-I protein (4); Protein homeostasis > protein quality control > smallHsp holdase chaperone activities > class-PX protein (1); Protein homeostasis > protein quality control > smallHsp holdase chaperone activities > class-P protein (2); Protein homeostasis > protein quality control > smallHsp holdase chaperone activities > class-ER protein (1); Protein homeostasis > protein quality control > smallHsp holdase chaperone activities > class-C-II protein (3); Protein homeostasis > protein quality control > smallHsp holdase chaperone activities > class-C-III protein (1); Protein homeostasis > protein quality control > smallHsp holdase chaperone activities > class-C-V protein (1); Protein homeostasis > protein quality control > smallHsp holdase chaperone activities > class-M-I protein (4); Protein homeostasis > protein quality control > smallHsp holdase chaperone activities > class-M-II protein (1)

Protein homeostasis > protein quality control > smallHsp holdase chaperone activities > class-C-I protein (4):
- MSTRG.241
- MSTRG.248
- MSTRG.8294
- MSTRG.8312

Protein homeostasis > protein quality control > smallHsp holdase chaperone activities > class-PX protein (1):
- MSTRG.15663

Protein homeostasis > protein quality control > smallHsp holdase chaperone activities > class-P protein (2):
MSTRG.26985, MSTRG.8615

Protein homeostasis > protein quality control > smallHsp holdase chaperone activities > class-ER protein (1):
MSTRG.16461

Protein homeostasis > protein quality control > smallHsp holdase chaperone activities > class-C-II protein (3):
MSTRG.11641, MSTRG.14069, MSTRG.1691

Protein homeostasis > protein quality control > smallHsp holdase chaperone activities > class-C-III protein (1):
MSTRG.10925

Protein homeostasis > protein quality control > smallHsp holdase chaperone activities > class-C-V protein (1):
- MSTRG.7226

Protein homeostasis > protein quality control > smallHsp holdase chaperone activities > class-M-I protein (4):
- MSTRG.129
- MSTRG.27200
- MSTRG.27202
- MSTRG.8412

Protein homeostasis > protein quality control > smallHsp holdase chaperone activities > class-M-II protein (1):
MSTRG.9428
